Oxidative phosphorylation in Rhodococcus koreensis

Class: Energy metabolism. Proteins placed by automatic annotation (unreviewed entries).

Member: cytochrome-c oxidase (EC 7.1.1.9). Genes: SAMN04490239_1477 (A0A1H4LVC6), SAMN04490239_2418 (A0A1H4NTR4), SAMN04490239_4891 (A0A1H4U8D2)
  4 Fe(II)-[cytochrome c] + O2 + 8 H(+)(in) = 4 Fe(III)-[cytochrome c] + 2 H2O + 4 H(+)(out) [RHEA:11436]
